Pathway: Mismatch repair - Mycoplasma parvum
KEGG pathway mpv03430
Organism: Mycoplasma parvum (Prokaryotes > Bacteria > Mycoplasmatota > Mycoplasma)
Derived from the reference map by orthology, which does not show that the pathway is active here.
Only part of this genome's gene assignments is listed here.
Class: Genetic Information Processing > Replication and repair

Genes
  PRV_01875: DNA ligase (NAD+) [K01972; EC 6.5.1.2]
  PRV_02480: DNA polymerase III subunit alpha [K02337; EC 2.7.7.7]
  PRV_00010: DNA polymerase III subunit beta [K02338; EC 2.7.7.7]
  PRV_03040: DNA polymerase III subunit gamma/tau [K02343; EC 2.7.7.7]
  PRV_00105: single-strand DNA-binding protein [K03111]
  PRV_01845: ATP-dependent DNA helicase UvrD/PcrA/SRS2 [K03657; EC 5.6.2.4]
  PRV_01785: DNA polymerase III subunit alpha, Gram-positive type [K03763; EC 2.7.7.7]
